One subsystem of Gut microbiome atlas model msp_1435, a genome-scale metabolic model of unclassified Clostridiales 2 (metagenomic species pangenome msp_1435): 3 reactions.
The model file names no subsystems; reactions are grouped by the subsystem or pathway that their identifiers have in BiGG, VMH, KEGG or MetaCyc, so a group may be only a fragment of its pathway.

- ATP + Pyridoxal -> ADP + Pyridoxal phosphate in the cytosol. ATP:pyridoxal 5'-phosphotransferase (EC 2.7.1.35), no gene assigned.
- NAD + 4-(Phosphonooxy)-threonine <-> NADH + H+ + 2-Amino-3-oxo-4-phosphonooxybutyrate in the cytosol. NAD-dependent threonine 4-phosphate dehydrogenase (EC 1.1.1.262), no gene assigned.
- H+ + 2-Amino-3-oxo-4-phosphonooxybutyrate -> CO2 + 3-Amino-2-oxopropyl phosphate in the cytosol. rxn05116, no gene assigned.

Subsystem: Vitamin B6 metabolism